# Nitrotoluene degradation - Pseudomonas hamedanensis
KEGG pathway phv00633
Organism: Pseudomonas hamedanensis (Prokaryotes > Bacteria > other Gammaproteobacteria > Pseudomonas)
The steps and any description are KEGG's general ones. This genome's genes are matched to them by orthology.
Only part of this genome's gene assignments is listed here.
Class: Metabolism > Xenobiotics biodegradation and metabolism

[Reactions]
Trinitrotoluene => 4-Hydroxylamino-2,6-dinitrotoluene. Trinitrotoluene + 2 NADPH + 2 H+ <=> 4-Hydroxylamino-2,6-dinitrotoluene + 2 NADP+ + H2O (R08014, EC 1.-.-.-). Catalysed by N-ethylmaleimide reductase: HU739_004310.
Trinitrotoluene => 4-Hydroxylamino-2,6-dinitrotoluene. Trinitrotoluene + 2 NADH + 2 H+ <=> 4-Hydroxylamino-2,6-dinitrotoluene + 2 NAD+ + H2O (R08017, EC 1.-.-.-). Catalysed by N-ethylmaleimide reductase: HU739_004310.
Trinitrotoluene => 2-Hydroxylamino-4,6-dinitrotoluene. Trinitrotoluene + 2 NADH + 2 H+ <=> 2-Hydroxylamino-4,6-dinitrotoluene + 2 NAD+ + H2O (R08042, EC 1.-.-.-). Catalysed by N-ethylmaleimide reductase: HU739_004310.
